Pathway: Novobiocin biosynthesis - Hymenobacter latericius
KEGG pathway hyq00401
Organism: Hymenobacter latericius (Prokaryotes > Bacteria > Bacteroidota > Hymenobacter)
Derived from the reference map by orthology, which does not show that the pathway is active here.
Only part of this genome's gene assignments is listed here.
Class: Metabolism > Biosynthesis of other secondary metabolites

[Reactions]
L-Tyrosine <=> 3-(4-Hydroxyphenyl)pyruvate. L-Tyrosine + 2-Oxoglutarate <=> 3-(4-Hydroxyphenyl)pyruvate + L-Glutamate (R00734, EC 2.6.1.1, 2.6.1.9). Catalysed by aspartate aminotransferase: OIS50_09325; histidinol-phosphate aminotransferase: hisC (OIS50_05410).
